MapMan bin: RNA processing > tRNA modification > tRNA methylation > TRM9-TRM112 tRNA uridine-methyltransferase complex
Species: Solanum tuberosum
Database: MapMan bin assignment (Mercator4 v7, UniTato)
Identifier: 15.5.1.9
Parent bin: RNA processing > tRNA modification > tRNA methylation
Child terms with annotated genes: RNA processing > tRNA modification > tRNA methylation > TRM9-TRM112 tRNA uridine-methyltransferase complex > component *(TRM9) (1); 15 > 5 > 1 > 9 > 2 (1)

RNA processing > tRNA modification > tRNA methylation > TRM9-TRM112 tRNA uridine-methyltransferase complex > component *(TRM9) (1):
- Soltu.DM.04G028490

15 > 5 > 1 > 9 > 2 (1):
- Soltu.DM.04G029710
